Chromatin organisation > post-translational histone modification > histone acetylation
Lactuca sativa, MapMan bin assignment (PLAZA 5.0)

Identifier: 12.3.1
Parent bin: Chromatin organisation > post-translational histone modification
Child terms with annotated genes: Chromatin organisation > post-translational histone modification > histone acetylation > NuA4 histone acetyltransferase complex (22); Chromatin organisation > post-translational histone modification > histone acetylation > histone acetyltransferase (HAC/HPCAT) (10)

Chromatin organisation > post-translational histone modification > histone acetylation > NuA4 histone acetyltransferase complex (22):
Lsat_1_v5_gn_0_33621, Lsat_1_v5_gn_0_4681, Lsat_1_v5_gn_1_12240, Lsat_1_v5_gn_1_23200, Lsat_1_v5_gn_1_59540, Lsat_1_v5_gn_2_75940, Lsat_1_v5_gn_2_7680, Lsat_1_v5_gn_2_85480, Lsat_1_v5_gn_2_98340, Lsat_1_v5_gn_3_120420, Lsat_1_v5_gn_3_136441, Lsat_1_v5_gn_3_52161, Lsat_1_v5_gn_3_55960, Lsat_1_v5_gn_4_164040, Lsat_1_v5_gn_5_180401, Lsat_1_v5_gn_7_106901, Lsat_1_v5_gn_8_109740, Lsat_1_v5_gn_8_127401, Lsat_1_v5_gn_8_147141, Lsat_1_v5_gn_8_89820, Lsat_1_v5_gn_8_92980, Lsat_1_v5_gn_9_41920

Chromatin organisation > post-translational histone modification > histone acetylation > histone acetyltransferase (HAC/HPCAT) (10):
- Lsat_1_v5_gn_0_11660
- Lsat_1_v5_gn_1_103021
- Lsat_1_v5_gn_1_14140
- Lsat_1_v5_gn_1_24881
- Lsat_1_v5_gn_2_35201
- Lsat_1_v5_gn_2_86640
- Lsat_1_v5_gn_4_131340
- Lsat_1_v5_gn_4_85980
- Lsat_1_v5_gn_6_111241
- Lsat_1_v5_gn_6_46640
